L-homocysteine biosynthesis in Micromonospora endophytica

Class: Amino-acid biosynthesis. Proteins placed by automatic annotation (unreviewed entries).

Sub-pathway: L-homocysteine from S-adenosyl-L-homocysteine
Step 1 of 1: adenosylhomocysteinase (EC 3.13.2.1). Genes: ahcY (C1I93_12685, A0A2W2D041)
  S-adenosyl-L-homocysteine + H2O = L-homocysteine + adenosine [RHEA:21708]
